Phenylacetate degradation in Pandoraea oxalativorans

Class: Aromatic compound metabolism. Proteins placed by automatic annotation (unreviewed entries).

Member: phenylacetate--CoA ligase (EC 6.2.1.30). Genes: MB84_01795 (A0A0E3Y925)
  2-phenylacetate + ATP + CoA = phenylacetyl-CoA + AMP + diphosphate [RHEA:20956]
